AGORA2 Longibaculum muris DSM 29487: CoA synthesis
Organism: Longibaculum muris DSM 29487
8 reactions and 6 genes.
Reactions are grouped by the subsystem they have in other AGORA2 strains.

1. acyl-carrier protein synthase (ACPS1), EC 2.7.8.7
   apoprotein + CoA => acyl carrier protein + H+ + adenosine 3,5-bismonophosphate(4-)  (cytoplasm)
   Genes: Longibaculum_muris_DSM_29487__.RAST.CDS.1937

2. 2 dehydropantoate 2 reductase (DPRr), EC 1.1.1.169
   2-Dehydropantoate + H+ + NADPH <=> NADP+ + (R)-Pantoate  (cytoplasm)
   Genes: Longibaculum_muris_DSM_29487__.RAST.CDS.2275

3. Pantothenate Kinase (PNTK), EC 2.7.1.33
   ATP + (R)-Pantothenate => D-4-Phosphopantothenate + ADP + H+  (cytoplasm)
   Genes: Longibaculum_muris_DSM_29487__.RAST.CDS.1085

4. Phosphopantothenate-Cysteine Ligase (PPNCL3), EC 6.3.2.-, 6.3.2.5
   D-4-Phosphopantothenate + ATP + L-cysteine => N-((R)-4-Phosphopantothenoyl)-L-cysteine + AMP + H+ + Diphosphate  (cytoplasm)
   Genes: Longibaculum_muris_DSM_29487__.RAST.CDS.1084

5. Phosphopantothenoylcysteine Decarboxylase (PPCDC), EC 4.1.1.36
   N-((R)-4-Phosphopantothenoyl)-L-cysteine + H+ => CO2 + Pantetheine 4-phosphate  (cytoplasm)
   Genes: Longibaculum_muris_DSM_29487__.RAST.CDS.1084 and Longibaculum_muris_DSM_29487__.RAST.CDS.1084

6. Phosphopantetheine Adenylyltransferase (Ec 2.7.7.3) (PTPAT)
   ATP + H+ + Pantetheine 4-phosphate => Dephospho-CoA + Diphosphate  (cytoplasm)
   Genes: Longibaculum_muris_DSM_29487__.RAST.CDS.1877

7. Dephospho Coenzyme A Kinase (DPCOAK), EC 2.7.1.24
   ATP + Dephospho-CoA => ADP + CoA + H+  (cytoplasm)
   Genes: Longibaculum_muris_DSM_29487__.RAST.CDS.698

8. (R)-4-Phosphopantothenate:L-Cysteine Ligase Ec:6.3.2.5 (r0671)
   D-4-Phosphopantothenate + CTP + L-cysteine => N-((R)-4-Phosphopantothenoyl)-L-cysteine + CMP + H+ + Diphosphate  (cytoplasm)
   Genes: Longibaculum_muris_DSM_29487__.RAST.CDS.1084